UMP biosynthesis via de novo pathway in Amycolatopsis acidicola

Class: Pyrimidine metabolism. Proteins placed by automatic annotation (unreviewed entries).

Sub-pathway: (S)-dihydroorotate from bicarbonate
Step 1 of 3: carbamoyl-phosphate synthase (glutamine-hydrolyzing) (EC 6.3.5.5); glutaminase (EC 3.5.1.2). Genes: carA (FPZ12_017300, A0A5N0V744)
  hydrogencarbonate + L-glutamine + 2 ATP + H2O = carbamoyl phosphate + L-glutamate + 2 ADP + phosphate + 2 H(+) [RHEA:18633]
  L-glutamine + H2O = L-glutamate + NH4(+) [RHEA:15889]
Step 1 of 3: carbamoyl-phosphate synthase (glutamine-hydrolyzing) (EC 6.3.5.5); carbamoyl-phosphate synthase (ammonia) (EC 6.3.4.16). Genes: carB (FPZ12_017305, A0A5N0V5E7)
  hydrogencarbonate + L-glutamine + 2 ATP + H2O = carbamoyl phosphate + L-glutamate + 2 ADP + phosphate + 2 H(+) [RHEA:18633]
  hydrogencarbonate + NH4(+) + 2 ATP = carbamoyl phosphate + 2 ADP + phosphate + 2 H(+) [RHEA:18029]
Step 2 of 3: aspartate carbamoyltransferase (EC 2.1.3.2). Genes: pyrB (FPZ12_017285, A0A5N0V1L1)
  carbamoyl phosphate + L-aspartate = N-carbamoyl-L-aspartate + phosphate + H(+) [RHEA:20013]
Step 3 of 3: dihydroorotase (EC 3.5.2.3). Genes: pyrC (FPZ12_017290, A0A5N0V5B6)
  (S)-dihydroorotate + H2O = N-carbamoyl-L-aspartate + H(+) [RHEA:24296]

Sub-pathway: orotate from (S)-dihydroorotate (quinone route)
Step 1 of 1: dihydroorotate dehydrogenase (quinone) (EC 1.3.5.2). Genes: pyrD (FPZ12_033595, A0A5N0UX27)
  (S)-dihydroorotate + a quinone = orotate + a quinol [RHEA:30187]

Sub-pathway: UMP from orotate
Step 1 of 2: orotate phosphoribosyltransferase (EC 2.4.2.10). Genes: pyrE (FPZ12_035400, A0A5N0UPQ5)
  orotidine 5'-phosphate + diphosphate = orotate + 5-phospho-alpha-D-ribose 1-diphosphate [RHEA:10380]
Step 2 of 2: orotidine-5'-phosphate decarboxylase (EC 4.1.1.23). Genes: pyrF (FPZ12_017310, A0A5N0V3E6)
  orotidine 5'-phosphate + H(+) = UMP + CO2 [RHEA:11596]

Not placed at a step:
Member: dihydrouracil dehydrogenase (NAD(+)) (EC 1.3.1.1). Genes: FPZ12_008655 (A0A5N0VFU2)
  5,6-dihydrothymine + NAD(+) = thymine + NADH + H(+) [RHEA:28791]
  5,6-dihydrouracil + NAD(+) = uracil + NADH + H(+) [RHEA:20189]
